RNA processing > pre-mRNA splicing > U2-type-intron-specific major spliceosome > U4/U6 U5 small nuclear ribonucleoprotein particle (snRNP)
Digitaria exilis, MapMan bin assignment (PLAZA 5.0)

Identifier: 16.2.1.5
Parent bin: RNA processing > pre-mRNA splicing > U2-type-intron-specific major spliceosome
Child terms with annotated genes: RNA processing > pre-mRNA splicing > U2-type-intron-specific major spliceosome > U4/U6 U5 small nuclear ribonucleoprotein particle (snRNP) > protein factor (SNU23) (2); RNA processing > pre-mRNA splicing > U2-type-intron-specific major spliceosome > U4/U6 U5 small nuclear ribonucleoprotein particle (snRNP) > protein factor (PRPF3) (2); RNA processing > pre-mRNA splicing > U2-type-intron-specific major spliceosome > U4/U6 U5 small nuclear ribonucleoprotein particle (snRNP) > protein factor (USP39) (2)

RNA processing > pre-mRNA splicing > U2-type-intron-specific major spliceosome > U4/U6 U5 small nuclear ribonucleoprotein particle (snRNP) > protein factor (SNU23) (2):
- Dexi3A01G0021030
- Dexi3B01G0021530

RNA processing > pre-mRNA splicing > U2-type-intron-specific major spliceosome > U4/U6 U5 small nuclear ribonucleoprotein particle (snRNP) > protein factor (PRPF3) (2):
Dexi2A01G0013280, Dexi2B01G0012280

RNA processing > pre-mRNA splicing > U2-type-intron-specific major spliceosome > U4/U6 U5 small nuclear ribonucleoprotein particle (snRNP) > protein factor (USP39) (2):
- Dexi4A01G0021550
- Dexi4B01G0020820
